L-methionine biosynthesis via salvage pathway in Agromyces kandeliae

Class: Amino-acid biosynthesis. Proteins placed by automatic annotation (unreviewed entries).

Sub-pathway: S-methyl-5-thio-alpha-D-ribose 1-phosphate from S-methyl-5'-thioadenosine (phosphorylase route)
Step 1 of 1: S-methyl-5'-thioadenosine phosphorylase (EC 2.4.2.28). Genes: mtnP (GJR97_10025, A0A6L5R210)
  S-methyl-5'-thioadenosine + phosphate = 5-(methylsulfanyl)-alpha-D-ribose 1-phosphate + adenine [RHEA:11852]
